FAD biosynthesis in Ephemeroptericola cinctiostellae

Class: Cofactor biosynthesis. Proteins placed by automatic annotation (unreviewed entries).

Sub-pathway: FAD from FMN
Step 1 of 1: FAD synthase (EC 2.7.7.2); riboflavin kinase (EC 2.7.1.26). Genes: ribF (DTO96_101545, A0A345DBR7)
  FMN + ATP + H(+) = FAD + diphosphate [RHEA:17237]
  riboflavin + ATP = FMN + ADP + H(+) [RHEA:14357]
